Organism: Aureliella helgolandensis. Proteins placed by automatic annotation (unreviewed entries).

Sub-pathway: glycine from L-serine
Step 1 of 1: glycine hydroxymethyltransferase (EC 2.1.2.1). Genes: glyA (Q31a_00290, A0A518FZN4)
  (6R)-5,10-methylene-5,6,7,8-tetrahydrofolate + glycine + H2O = (6S)-5,6,7,8-tetrahydrofolate + L-serine [RHEA:15481]

Pathway: glycine biosynthesis (amino-acid biosynthesis) in Aureliella helgolandensis.
